# Cell cycle organisation > DNA replication > initiation > GINS DNA replication fork maintenance complex > component PSF1

Organism: Medicago truncatula
Source: MapMan bin assignment (PLAZA 5.0)

Genes assigned to this bin (2):
- Medtr1g052500
- Medtr3g005080

Identifier: 13.2.2.5.1
Parent bin: Cell cycle organisation > DNA replication > initiation > GINS DNA replication fork maintenance complex
